Organism: Flavobacterium frigoris. Proteins placed by automatic annotation (unreviewed entries).

Other members. Genes: SAMN05444355_10377 (A0A1H9HAU5), SAMN05444355_103269 (A0A1H9HVI7)

Pathway: methylamine degradation (one-carbon metabolism) in Flavobacterium frigoris.
